# D-Amino acid metabolism - Mycobacterium saskatchewanense
KEGG pathway msak00470
Organism: Mycobacterium saskatchewanense (Prokaryotes > Bacteria > Actinomycetota > Mycobacterium)
Genes are placed on KEGG's reference pathway by orthology. The organism may not use every step.
Class: Metabolism > Metabolism of other amino acids

Reactions
  cis-4-Hydroxy-D-proline => 1-Pyrroline-4-hydroxy-2-carboxylate. cis-4-Hydroxy-D-proline + Oxygen <=> 1-Pyrroline-4-hydroxy-2-carboxylate + Hydrogen peroxide (R04221, EC 1.4.3.3). Catalysed by D-amino-acid oxidase: aao_1 (MSAS_07960), aao_2 (MSAS_18330).
  D-Ornithine => 5-Amino-2-oxopentanoic acid. D-Ornithine + H2O + Oxygen <=> 5-Amino-2-oxopentanoic acid + Ammonia + Hydrogen peroxide (R02457, EC 1.4.3.3). Catalysed by D-amino-acid oxidase: aao_1, aao_2.
  D-Arginine => 5-Guanidino-2-oxopentanoate. D-Arginine + H2O + Oxygen <=> 5-Guanidino-2-oxopentanoate + Ammonia + Hydrogen peroxide (R02923, EC 1.4.3.3). Catalysed by D-amino-acid oxidase: aao_1, aao_2.
  L-Alanine <=> D-Alanine (R00401, EC 5.1.1.1). Catalysed by alanine racemase: alr (MSAS_46140).
  D-Alanine => D-Alanyl-D-alanine. ATP + 2 D-Alanine <=> ADP + Orthophosphate + D-Alanyl-D-alanine (R01150, EC 6.3.2.4). Catalysed by D-alanine-D-alanine ligase: ddl (MSAS_53390).
  D-Glutamine => D-Glutamate. D-Glutamine + H2O <=> D-Glutamate + Ammonia (R01579, EC 3.5.1.2). Catalysed by phosphoribosylformylglycinamidine synthase subunit PurQ / glutaminase: purQ (MSAS_27410).
  D-Glutamate => UDP-N-acetylmuramoyl-L-alanyl-D-glutamate. ATP + UDP-N-acetylmuramoyl-L-alanine + D-Glutamate <=> ADP + Orthophosphate + UDP-N-acetylmuramoyl-L-alanyl-D-glutamate (R02783, EC 6.3.2.9). Catalysed by UDP-N-acetylmuramoylalanine--D-glutamate ligase: murD (MSAS_11060).
  L-Glutamate <=> D-Glutamate (R00260, EC 5.1.1.3). Catalysed by glutamate racemase: murI (MSAS_19210).
  D-Proline => 1-Pyrroline-2-carboxylate. D-Proline + Oxygen <=> 1-Pyrroline-2-carboxylate + Hydrogen peroxide (R02894, EC 1.4.3.3). Catalysed by D-amino-acid oxidase: aao_1, aao_2.
  LL-2,6-Diaminoheptanedioate <=> meso-2,6-Diaminoheptanedioate (R02735, EC 5.1.1.7). Catalysed by diaminopimelate epimerase: dapF (MSAS_55690).
  meso-2,6-Diaminoheptanedioate => L-Lysine. meso-2,6-Diaminoheptanedioate <=> L-Lysine + CO2 (R00451, EC 4.1.1.20). Catalysed by diaminopimelate decarboxylase: lysA_1 (MSAS_19670), lysA_2 (MSAS_23280), lysA_3 (MSAS_31540).
